Organism: Fusarium heterosporum. Proteins placed by automatic annotation (unreviewed entries).

Member: sphingolipid 4-desaturase (EC 1.14.19.17). Genes: FHETE_8070 (A0A8H5WKQ5)
  an N-acylsphinganine + 2 Fe(II)-[cytochrome b5] + O2 + 2 H(+) = an N-acylsphing-4-enine + 2 Fe(III)-[cytochrome b5] + 2 H2O [RHEA:46544]
Other members. Genes: FHETE_2477 (A0A8H5TU43), FHETE_2109 (A0A8H5TU65), FHETE_1767 (A0A8H5X002)

Pathway: sphingolipid metabolism (lipid metabolism) in Fusarium heterosporum.
